Streptomycin biosynthesis - Phycisphaera mikurensis
KEGG pathway phm00521
Organism: Phycisphaera mikurensis (Prokaryotes > Bacteria > Planctomycetota > Phycisphaera)
The steps and any description are KEGG's general ones. This genome's genes are matched to them by orthology.
Class: Metabolism > Biosynthesis of other secondary metabolites

Streptomycin is an aminocyclitol-aminoglycoside antibiotic produced by Streptomyces griseus. Streptomycin consists of aminocyclitol (streptidine), 6-deoxyhexose (streptose), and N-methyl-L-glucosamine moieties, which are formed by independent biosynthetic pathways. All of the moieties are derived from D-glucose. The streptidine moiety is synthesized via myo-inositol, which is then oxidized at C-1 and transaminated to give scyllo-inosamine. After phosphorylation, the compound is transamidinated by arginine. The same procedure is repeated at the C-3 position. The streptose moiety is made from D-glucose via a dTDP-glucose pathway. The exact biosynthetic route for the N-methyl-L-glucosamine moiety is unknown, though the biosynthetic gene cluster have been proposed.

dTDP-L-Rha biosynthesis, Glc-1P => dTDP-L-Rha (module M00793, complete in this genome)
(1) D-Glucose 1-phosphate => dTDP-glucose. dTTP + D-Glucose 1-phosphate <=> Diphosphate + dTDP-glucose (R02328, EC 2.7.7.24). Catalysed by glucose-1-phosphate thymidylyltransferase: rmlA (PSMK_04330).
(2) dTDP-glucose => dTDP-4-oxo-6-deoxy-D-glucose. dTDP-glucose <=> dTDP-4-oxo-6-deoxy-D-glucose + H2O (R06513, EC 4.2.1.46). Catalysed by dTDP-glucose 4,6-dehydratase: rmlB (PSMK_04210).
(3) dTDP-4-oxo-6-deoxy-D-glucose <=> dTDP-4-dehydro-beta-L-rhamnose (R06514, EC 5.1.3.13). Catalysed by dTDP-4-dehydrorhamnose 3,5-epimerase: rmlC (PSMK_02750), rmlC (PSMK_04190).
(4) dTDP-4-dehydro-beta-L-rhamnose => dTDP-L-rhamnose. dTDP-L-rhamnose + NADP+ <=> dTDP-4-dehydro-beta-L-rhamnose + NADPH + H+ (R02777, EC 1.1.1.133). Catalysed by dTDP-4-dehydrorhamnose reductase: rmlD (PSMK_04200), rmlD (PSMK_26490).

Further reactions
* 1D-myo-Inositol 3-phosphate => myo-Inositol. 1D-myo-Inositol 3-phosphate + H2O <=> myo-Inositol + Orthophosphate (R01187, EC 3.1.3.25). Catalysed by myo-inositol-1(or 4)-monophosphatase: PSMK_03530.
* myo-Inositol => 2,4,6/3,5-Pentahydroxycyclohexanone. myo-Inositol + NAD+ <=> 2,4,6/3,5-Pentahydroxycyclohexanone + NADH + H+ (R01183, EC 1.1.1.18). Catalysed by myo-inositol 2-dehydrogenase / D-chiro-inositol 1-dehydrogenase: PSMK_19690.
* D-Glucose => D-Glucose 6-phosphate. ATP + D-Glucose <=> ADP + D-Glucose 6-phosphate (R00299, EC 2.7.1.2). Catalysed by glucokinase: glk (PSMK_28480).

Compounds on the reference map, across all species
D-Glucose; D-Glucose 6-phosphate; D-Glucose 1-phosphate; myo-Inositol; Streptomycin; dTDP-4-dehydro-beta-L-rhamnose; 2,4,6/3,5-Pentahydroxycyclohexanone; dTDP-glucose; Streptidine 6-phosphate; Streptomycin 6-phosphate; 1-Amino-1-deoxy-scyllo-inositol; Dihydrostreptomycin 6-phosphate; 1-Amino-1-deoxy-scyllo-inositol 4-phosphate; 1-Guanidino-1-deoxy-scyllo-inositol 4-phosphate; 1D-1-Guanidino-3-amino-1,3-dideoxy-scyllo-inositol; dTDP-L-rhamnose; dTDP-L-dihydrostreptose; 1D-myo-Inositol 3-phosphate; 1-Guanidino-1-deoxy-scyllo-inositol; 1D-1-Guanidino-1-deoxy-3-dehydro-scyllo-inositol; O-(1->4)-alpha-L-Dihydrostreptosyl-streptidine 6-phosphate; NDP-N-methyl-L-glucosamine; N1-Amidinostreptamine 6-phosphate; dTDP-4-oxo-6-deoxy-D-glucose

Modules complete in this genome
* dTDP-L-Rha biosynthesis, Glc-1P => dTDP-L-Rha (M00793)

Related pathways
* Polyketide sugar unit biosynthesis
